Organism: Capsicum annuum
Source: MapMan bin assignment (PLAZA 5.0)

Genes assigned to this bin (1):
- CAN.G65.208

MapMan bin: Coenzyme metabolism > molybdenum cofactor biosynthesis > molybdopterin biosynthesis > molybdopterin synthase complex > catalytic component CNX6
Identifier: 7.1.2.2.1
Parent bin: Coenzyme metabolism > molybdenum cofactor biosynthesis > molybdopterin biosynthesis > molybdopterin synthase complex
